Organism: Morus notabilis. Proteins placed by automatic annotation (unreviewed entries).

Sub-pathway: D-ribose 5-phosphate from beta-D-ribopyranose
Step 2 of 2: ribokinase (EC 2.7.1.15). Genes: L484_020752 (W9RV62)
  D-ribose + ATP = D-ribose 5-phosphate + ADP + H(+) [RHEA:13697]

Pathway: D-ribose degradation (carbohydrate metabolism) in Morus notabilis.
